A KEGG organism pathway
Organism: Aeromicrobium erythreum (Prokaryotes > Bacteria > Actinomycetota > Aeromicrobium)
Derived from the reference map by orthology, which does not show that the pathway is active here.

Reaction sequence 1 (genes listed for only part of it):
1. Pimeloyl-[acyl-carrier protein] => 8-Amino-7-oxononanoate. Pimeloyl-[acyl-carrier protein] + L-Alanine <=> 8-Amino-7-oxononanoate + Acyl-carrier protein + CO2 (R10124, EC 2.3.1.47). Catalysed by 8-amino-7-oxononanoate synthase: AERYTH_01925.
2. New starting compound: Pimeloyl-CoA => 8-Amino-7-oxononanoate. Pimeloyl-CoA + L-Alanine <=> 8-Amino-7-oxononanoate + CoA + CO2 (R03210, EC 2.3.1.47). Catalysed by 8-amino-7-oxononanoate synthase: AERYTH_01925.
3. 8-Amino-7-oxononanoate => 7,8-Diaminononanoate. S-Adenosyl-L-methionine + 8-Amino-7-oxononanoate <=> S-Adenosyl-4-methylthio-2-oxobutanoate + 7,8-Diaminononanoate (R03231, EC 2.6.1.62). Catalysed by adenosylmethionine---8-amino-7-oxononanoate aminotransferase: AERYTH_01930.
4. 7,8-Diaminononanoate => Dethiobiotin. Reaction R03182. No gene is listed for this step.
5. Dethiobiotin => Biotin. Dethiobiotin + Sulfur donor + 2 S-Adenosyl-L-methionine + 2 e- + 2 H+ <=> Biotin + 2 L-Methionine + 2 5'-Deoxyadenosine (R01078, EC 2.8.1.6). Catalysed by biotin synthase: AERYTH_01935.

Further reactions:
  3-Ketoglutaryl-[acp] methyl ester => 3-Hydroxyglutaryl-[acp] methyl ester. 3-Ketoglutaryl-[acp] methyl ester + NADPH + H+ <=> 3-Hydroxyglutaryl-[acp] methyl ester + NADP+ (R10116, EC 1.1.1.100). Catalysed by 3-oxoacyl-[acyl-carrier protein] reductase: AERYTH_04355, AERYTH_02650, fabG (AERYTH_09530).
  3-Ketopimeloyl-[acp] methyl ester => 3-Hydroxypimeloyl-[acp] methyl ester. 3-Ketopimeloyl-[acp] methyl ester + NADPH + H+ <=> 3-Hydroxypimeloyl-[acp] methyl ester + NADP+ (R10120, EC 1.1.1.100). Catalysed by 3-oxoacyl-[acyl-carrier protein] reductase: AERYTH_04355, AERYTH_02650, fabG.
  Biotin => Biotinyl-5'-AMP. ATP + Biotin <=> Diphosphate + Biotinyl-5'-AMP (R01074, EC 6.3.4.15). Catalysed by BirA family transcriptional regulator, biotin operon repressor / biotin---[acetyl-CoA-carboxylase] ligase: AERYTH_04925.
  Biotinyl-5'-AMP => Holo-[carboxylase]. Biotinyl-5'-AMP + Apo-[carboxylase] <=> AMP + Holo-[carboxylase] (R05145, EC 6.3.4.15). Catalysed by BirA family transcriptional regulator, biotin operon repressor / biotin---[acetyl-CoA-carboxylase] ligase: AERYTH_04925.

Name of this pathway: Biotin metabolism - Aeromicrobium erythreum
KEGG pathway aer00780
Class: Metabolism > Metabolism of cofactors and vitamins

Biotin (vitamin H or vitamin B7) is the essential cofactor of biotin-dependent carboxylases, such as pyruvate carboxylase and acetyl-CoA carboxylase. Mammals cannot synthesize biotin, while in bacteria, fungi, and plants it is synthesized from pimelate thioester through different pathways. In E. coli and many organisms, pimelate thioester is derived from malonyl-ACP. The pathway starts with the methylation to malonyl-ACP methyl ester, followed by the fatty acid chain elongation cycle to form pimeloyl-ACP methyl ester, which is then demethylated to form pimeloyl-ACP. Pimeloyl-ACP is converted to biotin through the final four steps in the biotin bicyclic ring assembly, which are conserved among biotin-producing organisms. In B. subtilis, biotin is derived from pimeloyl-ACP formed by oxidative cleavage of long-chain acyl-ACPs. Some bacteria synthesize biotin from pimeloyl-CoA derived from pimelate. Biotin is covalently attached to biotin-dependent carboxylase by biotin protein ligase, also known as holocarboxylase synthase in mammals, to form an active holocarboxylase. After degradation of the biotinylated carboxylase into biocytin, it is further degraded by biotinidase to release free biotin, which is recycled in holocarboxylase synthesis. Biotin is catabolized by beta-oxidation of the valeric acid side chain or oxidation of sulfur in the heterocyclic ring.
